MapMan bin: Amino acid metabolism > degradation > proline > proline dehydrogenase
Species: Solanum lycopersicum
Database: MapMan bin assignment (PLAZA 5.0)
Identifier: 4.2.3.1
Parent bin: Amino acid metabolism > degradation > proline

Genes assigned to this bin (2):
- PDH (proline dehydrogenase)
- LOC101268445 (proline dehydrogenase 2, mitochondrial)
